Organism: Aliidiomarina sanyensis. Proteins placed by automatic annotation (unreviewed entries).

Member: molybdopterin synthase (EC 2.8.1.12). Genes: CWE11_00700 (A0A432WRF9)
  2 [molybdopterin-synthase sulfur-carrier protein]-C-terminal-Gly-aminoethanethioate + cyclic pyranopterin phosphate + H2O = molybdopterin + 2 [molybdopterin-synthase sulfur-carrier protein]-C-terminal Gly-Gly + 2 H(+) [RHEA:26333]
Member: molybdopterin adenylyltransferase (EC 2.7.7.75). Genes: CWE11_00800 (A0A432WRJ0)
  molybdopterin + ATP + H(+) = adenylyl-molybdopterin + diphosphate [RHEA:31331]
Member: molybdopterin molybdotransferase (EC 2.10.1.1). Genes: CWE11_00720 (A0A432WRT2)
  adenylyl-molybdopterin + molybdate = Mo-molybdopterin + AMP + H(+) [RHEA:35047]
Member: cyclic pyranopterin monophosphate synthase (EC 4.6.1.17). Genes: moaC (CWE11_00690, A0A432WRI1)
  (8S)-3',8-cyclo-7,8-dihydroguanosine 5'-triphosphate = cyclic pyranopterin phosphate + diphosphate [RHEA:49580]
Other members. Genes: CWE11_00685 (A0A432WRH3)

Pathway: molybdopterin biosynthesis (cofactor biosynthesis) in Aliidiomarina sanyensis.
